One subsystem of AGORA2 Providencia sneebia DSM 19967, a genome-scale metabolic model of Providencia sneebia DSM 19967, version 2.01: 23 reactions and 12 genes.
Reactions are grouped by the subsystem they have in other AGORA2 strains.

- 2-Octaprenyl-3-methyl-6-methoxy-1,4-benzoquinone + Nicotinamide adenine dinucleotide phosphate - reduced + O2 → Water + Nicotinamide adenine dinucleotide phosphate + 2-Octaprenyl-3-methyl-5-hydroxy-6-methoxy-1,4-benzoquinone in the cytoplasm. oxidoreductase (EC 1.14.13.-), encoded by OO7_RS05865.
- S-Adenosyl-L-methionine + 2-Octaprenyl-3-methyl-5-hydroxy-6-methoxy-1,4-benzoquinone ⇌ S-Adenosyl-L-homocysteine + Ubiquinone-8 in the cytoplasm. 3-demethylubiquinone-9 3-o-methyltransferase (EC 2.1.1.64), encoded by OO7_RS11280.
- S-Adenosyl-L-homocysteine + proton + Menaquinone 7 → 2-Demethylmenaquinone 7 + S-Adenosyl-L-methionine in the cytoplasm. S-adenosylmethione:2-demthylmenaquinone methyltransferase (menaquinone 7), reversed (EC 2.1.1.163), no gene assigned.
- 2-Demethylmenaquinone 7 + Carbon dioxide + Nicotinamide adenine dinucleotide - reduced + Diphosphate → 1,4-Dihydroxy-2-naphthoate + all-trans-Heptaprenyl diphosphate + Nicotinamide adenine dinucleotide in the cytoplasm. 1,4-dihydroxy-2-naphthoate polyprenyltransferase (EC 2.5.1.74), no gene assigned.
- 1,4-Dihydroxy-2-naphthoate + proton + all-trans-Octaprenyl diphosphate → 2-Demethylmenaquinol 8 + Carbon dioxide + Diphosphate in the cytoplasm. 1,4-dihydroxy-2-naphthoate octaprenyltransferase (EC 2.5.1.74), no gene assigned.
- 2-Demethylmenaquinol 8 + S-Adenosyl-L-methionine → S-Adenosyl-L-homocysteine + proton + Menaquinol 8 in the cytoplasm. S-adenosylmethione:2-demthylmenaquinole methyltransferase (menaquinone 8) (EC 2.1.1.163), no gene assigned.
- 2-Octaprenyl-3-methyl-5-hydroxy-6-methoxy-1,4-benzoquinol + S-Adenosyl-L-methionine → S-Adenosyl-L-homocysteine + proton + Ubiquinol-8 in the cytoplasm. 3-Dimethylubiquinonol 3-methyltransferase (EC 2.1.1.64), no gene assigned.
- 2-Octaprenyl-6-hydroxyphenol + S-Adenosyl-L-methionine → 2-Octaprenyl-6-methoxyphenol + S-Adenosyl-L-homocysteine + proton in the cytoplasm. 2-octaprenyl-6-hydroxyphenol methylase (EC 2.1.1.222, 2.1.1.64), encoded by OO7_RS11280.
- 2-Octaprenyl-6-methoxyphenol + O2 → 2-Octaprenyl-6-methoxy-1,4-benzoquinone + Water in the cytoplasm. 2-octaprenyl-6-methoxyphenol hydroxylase (EC 1.14.13.-), encoded by OO7_RS12860.
- 2-Octaprenyl-6-methoxyphenol + 2 ATP + 3 Water + Nicotinamide adenine dinucleotide → 2-Octaprenyl-6-methoxy-1,4-benzoquinol + 2 ADP + 3 proton + Nicotinamide adenine dinucleotide - reduced + 2 hydrogenphosphate in the cytoplasm. 2-octaprenyl-6-methoxyphenol hydroxylase (anaerobic) (EC 1.14.13.-), no gene assigned.
- 2-Octaprenyl-6-methoxy-1,4-benzoquinol + S-Adenosyl-L-methionine → 2-Octaprenyl-3-methyl-6-methoxy- 1,4-benzoquinol + S-Adenosyl-L-homocysteine + proton in the cytoplasm. 2-Octaprenyl-6-methoxy-benzoquinol methylase (EC 2.1.1.201), no gene assigned.
- 2-Octaprenyl-3-methyl-6-methoxy- 1,4-benzoquinol + 2 ATP + 3 Water + Nicotinamide adenine dinucleotide → 2-Octaprenyl-3-methyl-5-hydroxy-6-methoxy-1,4-benzoquinol + 2 ADP + 3 proton + Nicotinamide adenine dinucleotide - reduced + 2 hydrogenphosphate in the cytoplasm. 2-Octaprenyl-3-methyl-6-methoxy-1,4-benzoquinol hydroxylase (anaerobic) (EC 1.14.13.-), no gene assigned.
- chorismate → 4-hydroxybenzoate + Pyruvate in the cytoplasm. Chorismate pyruvate lyase (EC 4.1.3.40), encoded by OO7_RS15875.
- 4-hydroxybenzoate + all-trans-Octaprenyl diphosphate → 3-Octaprenyl-4-hydroxybenzoate + Diphosphate in the cytoplasm. Hydroxybenzoate octaprenyltransferase (EC 2.5.1.39), encoded by OO7_RS15870.
- 3-Octaprenyl-4-hydroxybenzoate + proton → 2-Octaprenylphenol + Carbon dioxide in the cytoplasm. Octaprenyl-hydroxybenzoate decarboxylase (EC 4.1.1.-), encoded by OO7_RS15455 or OO7_RS11490.
- 2-Octaprenylphenol + 2 ATP + 3 Water + Nicotinamide adenine dinucleotide → 2-Octaprenyl-6-hydroxyphenol + 2 ADP + 3 proton + Nicotinamide adenine dinucleotide - reduced + 2 hydrogenphosphate in the cytoplasm. 2-Octaprenylphenol hydroxylase (anaerobic), no gene assigned.
- 2-Oxoglutarate + proton + Isochorismate ⇌ 2-Succinyl-6-hydroxy-2,4-cyclohexadiene-1-carboxylate + Carbon dioxide + Pyruvate in the cytoplasm. 2 succinyl 6 hydroxy 2 4 cyclohexadiene 1 carboxylate synthase (EC 4.2.99.20, 2.2.1.9), no gene assigned.
- 2-Succinyl-6-hydroxy-2,4-cyclohexadiene-1-carboxylate → Water + o-Succinylbenzoate in the cytoplasm. O-succinylbenzoate-CoA synthase (EC 4.2.1.-), encoded by OO7_RS11325.
- ATP + Coenzyme A + o-Succinylbenzoate → AMP + Diphosphate + O-Succinylbenzoyl-CoA in the cytoplasm. o-succinylbenzoate-CoA ligase (EC 6.2.1.26), no gene assigned.
- proton + O-Succinylbenzoyl-CoA → 1,4-Dihydroxy-2-naphthoyl-CoA + Water in the cytoplasm. 1,4-dihydroxy-2-naphthoyl-CoA synthase, encoded by OO7_RS11330.
- O-Succinylbenzoyl-CoA → Coenzyme A + 1,4-Dihydroxy-2-naphthoate in the cytoplasm. naphthoate synthase (EC 4.1.3.36), encoded by OO7_RS11330.
- chorismate ⇌ Isochorismate in the cytoplasm. isochorismate synthase (EC 5.4.99.6), encoded by OO7_RS11345 or OO7_RS13185 or OO7_RS11345.
- 2-Succinyl-5-enolpyruvyl-6-hydroxy-3-cyclohexene-1-carboxylate → 2-Succinyl-6-hydroxy-2,4-cyclohexadiene-1-carboxylate + Pyruvate in the cytoplasm. 2-succinyl-6-hydroxy-2,4-cyclohexadiene-1-carboxylate synthase (EC 4.2.99.20), encoded by OO7_RS11335.

Genes: OO7_RS05865, OO7_RS12860, OO7_RS15875, OO7_RS11330, OO7_RS11280, OO7_RS15870, OO7_RS11345, OO7_RS13185, OO7_RS15455, OO7_RS11490, OO7_RS11335, OO7_RS11325

Subsystem: Ubiquinone and other terpenoid-quinone biosynthesis